# Shigellosis - Papio anubis (olive baboon)
KEGG pathway panu05131
Organism: Papio anubis (olive baboon) (Eukaryotes > Animals > Mammals > Primates)
Projected from a reference pathway through KEGG orthologs, so not all of it need apply to this organism.
Class: Human Diseases > Infectious disease: bacterial

Shigellosis, or bacillary dysentery, is an intestinal infection caused by Shigella, a genus of enterobacteria. Shigella are potential food-borne pathogens that are capable of colonizing the intestinal epithelium by exploiting epithelial-cell functions and circumventing the host innate immune response. During basolateral entry into the host-cell cytoplasm, Shigella deliver a subset of effectors into the host cells through the type III secretion system. The effectors induce membrane ruffling through the stimulation of the Rac1-WAVE-Arp2/3 pathway, enabling bacterial entry into the epithelial cells. During multiplication within the cells, Shigella secrete another subset of effectors. VirG induces actin polymerization at one pole of the bacteria, allowing the bacteria to spread intracellularly and to infect adjacent cells. OspF, OspG and IpaH(9.8) downregulate the production of proinflammatory cytokines such as IL-8, helping bacteria circumvent the innate immune response.

[Interactions and regulation (reference wiring, genes placed by orthology)]
* The complex of VCL + TLN1/101009767 [TLN]/116268521 [TLN] activates ACTG1 group (ACTG1, ACTB, 101002597 [ACTB_G1], 103877695 [ACTB_G1], 110741987 [ACTB_G1]).
* The complex of ITGA5 + ITGB1 activates SRC and PTK2.
* The complex of ITGA5 + ITGB1 binds ACTN1/ACTN4, ILK and TLN1/101009767 [TLN]/116268521 [TLN].
* TLN1/101009767 [TLN]/116268521 [TLN] binds VCL.
* ILK activates ACTG1 group.
* ACTN1/ACTN4 activates ACTG1 group.
* PTK2 binds TLN1/101009767 [TLN]/116268521 [TLN].
* PTK2 activates HCLS1/CTTN, the complex of BCAR1 + CRKL/CRK and PXN by phosphorylation.
* PTK2 indirectly activates RHOA.
* RHOA activates DIAPH1 and ROCK1/ROCK2.
* DIAPH1 indirectly activates ACTG1 group.
* ROCK1/ROCK2 activates MYL2 group (MYL2, MYL5, MYL7, MYL9, MYL10, MYL11, 116274155 [MYL10], 101015341 [MYL12], 101016648 [MYL12]) by phosphorylation.
* MYL2 group indirectly activates ACTG1 group.
* PXN activates the complex of BCAR1 + CRKL/CRK.
* PXN indirectly activates CDC42.
* The complex of BCAR1 + CRKL/CRK activates ELMO1/ELMO2.
* HCLS1/CTTN activates CRKL/CRK and ACTR2 group (ACTR2, ACTR3, ACTR3B, ARPC5, ARPC5L, ARPC4, ARPC3, ARPC1B, ARPC1A, ARPC2).
* ACTR2 group activates ACTG1 group.
* SRC binds TLN1/101009767 [TLN]/116268521 [TLN].
* SRC activates HCLS1/CTTN, the complex of BCAR1 + CRKL/CRK and PXN by phosphorylation.
* SRC indirectly activates RHOA.
* The complex of DOCK1 + ELMO1/ELMO2 activates RAC1.
* RAC1 activates WASF2 group (WASF2, 101012460 [WASF1], 116275380 [WASF1], 116275383 [WASF1]).
* WASF2 group activates ACTR2 group.
* CDC42 binds WASL.
* WASL activates ACTR2 group.
* WASL binds VCL.
* VCL binds PFN3/PFN1/PFN2.
* 1-Phosphatidyl-1D-myo-inositol 5-phosphate activates EGFR.
* EGFR activates PIK3CD group (PIK3CD, PIK3CA, PIK3CB, PIK3R1, PIK3R3, PIK3R2).
* PIK3CD group activates Phosphatidylinositol-3,4,5-trisphosphate.
* Phosphatidylinositol-3,4,5-trisphosphate activates CYTH3 group (CYTH3, CYTH2, CYTH1, CYTH4) and AKT2/AKT3/AKT1.
* CYTH3 group activates ARF6.
* ARF6 activates ARF1/103878897 [ARF1_2].
* ARF1/103878897 [ARF1_2] activates WASF2 group.
* AKT2/AKT3/AKT1 activates MDM2 by phosphorylation.
* AKT2/AKT3/AKT1 indirectly activates RPS6KB2/RPS6KB1 by phosphorylation.
* AKT2/AKT3/AKT1 inhibits FOXO1 group (FOXO1, FOXO3, FOXO4, FOXO6) and GSK3A/GSK3B by phosphorylation.
* MDM2 inhibits TP53.
* TP53 induces expression of BCL2L1 and BCL2.
* ATM activates TP53.
* PLCB1 group (PLCB1, PLCB4, PLCB2, PLCB3, PLCD1, PLCD3, PLCD4, PLCE1, PLCG1, PLCG2, PLCZ1, 116272888 [PLCD]) activates D-myo-Inositol 1,4,5-trisphosphate.
* D-myo-Inositol 1,4,5-trisphosphate activates ITPR1/ITPR2/ITPR3.
* ITPR1/ITPR2/ITPR3 activates Calcium cation.
* Calcium cation activates CAST.
* CAST inhibits the complex of 101020329 [CAPNS1]/116268536 [CAPNS1]/116271666 [CAPNS1] + CAPN1/CAPN2.
* CAPN1/CAPN2 inhibits TP53 by phosphorylation.
* BNIP3/101019608 [BNIP3]/101023749 [BNIP3] activates PPID/116271990 [PPID].
* IL1B activates IL1R1.
* IL1R1 indirectly activates TRAF6.
* TRAF6 activates the complex of TAB1/TAB2/TAB3 + MAP3K7.
* The complex of TAB1/TAB2/TAB3 + MAP3K7 activates CHUK/IKBKB by phosphorylation.
* Lipopolysaccharide activates CD14.
* CD14 activates TLR4.
* TLR4 indirectly activates TRAF6.
* 101005674 [CASP4] indirectly activates IL1B and IL18.
* TLR5 indirectly activates TRAF6.
* TNFRSF1A activates the complex of TRAF2/TRAF5 + RIPK1 + TRADD.
* The complex of TRAF2/TRAF5 + RIPK1 + TRADD activates the complex of TAB1/TAB2/TAB3 + MAP3K7.
* The complex of UBE2N group (UBE2N, 101000633 [UBE2N], 101013449 [UBE2N], 101022098 [UBE2N], 103880518 [UBE2N], 103884777 [UBE2N]) + UBE2V2/UBE2V1/103876449 [UBE2V] activates TRAF2/TRAF5 by ubiquitination.
* CHUK/IKBKB phosphorylates NFKBIA/NFKBIB.
* NFKBIA/NFKBIB dissociates from the complex of NFKB1 + RELA.
* The complex of NFKB1 + RELA induces expression of CXCL8 and TIFA.
* The complex of RBX1/CUL1/SKP1 + BTRC/FBXW11 + UBE2D3 group (UBE2D3, UBE2D2, UBE2D1, UBE2D4) activates NFKBIA/NFKBIB by ubiquitination.
* U2AF1/U2AF1L4 induces expression of CXCL8, CCL5, CSF2 and IL1B.
* Diacylglycerol activates PRKCD/PRKCE/PRKCQ.
* PRKCD/PRKCE/PRKCQ indirectly activates TRAF2.
* TRAF2 activates RIPK1.
* RIPK1 activates the complex of TAB1/TAB2/TAB3 + MAP3K7.
* The complex of RBCK1 + RNF31 + SHARPIN activates RIPK1 by ubiquitination.
* Diacylglycerol indirectly activates the complex of BCL10 + MALT1.
* The complex of BCL10 + MALT1 activates TRAF6.
* D-glycero-beta-D-manno-Heptose 1,7-bisphosphate indirectly activates TIFA.
* TIFA activates TRAF6.
* The complex of UBE2V2/UBE2V1/103876449 [UBE2V] + UBE2N group activates TRAF6.
* The complex of NOD1 + ARHGEF2 activates RIPK2.
* RIPK2 activates CHUK/IKBKB by phosphorylation.
* RIPK2 indirectly activates MAPK10/MAPK8/MAPK9.
* RIPK2 indirectly induces expression of BCL2.
* BCL2 inhibits PPID/116271990 [PPID].
* MAPK10/MAPK8/MAPK9 activates JUN by phosphorylation.
* CGAS activates STING1 via Cyclic GMP-AMP.
* ARF1/103878897 [ARF1_2] activates STING1.
* STING1 activates TBK1.
* TBK1 activates IRF3.
* IRF3 induces expression of IFNB1.
* MAPK3/MAPK1 activates RPS6KA5 by phosphorylation.
* RPS6KA5 activates HIST1H3A group (HIST1H3A, H3-4, 100998272 [H3], 101000269 [H3], 101002132 [H3], 101004536 [H3], 101006770 [H3], 101007521 [H3], 101008118 [H3], 101008777 [H3], 101010649 [H3], 101010784 [H3], 101013677 [H3], 101016129 [H3], 101016765 [H3], 101018174 [H3], 101020664 [H3], 101022109 [H3], 108580864 [H3], 108580865 [H3], 110742490 [H3], 116275257 [H3], 116275258 [H3], 116275409 [H3]) and CBX3 by phosphorylation.
* HIST1H3A group induces expression of CXCL8.
* CBX3 induces expression of CXCL8.
* The complex of ATG16L1 + ATG5 + ATG12 activates MAP1LC3C group (MAP1LC3C, MAP1LC3B, MAP1LC3A, MAP1LC3B2, 108582275 [MAP1LC]).
* MYD88 indirectly activates TBK1.
* RRAGA group (RRAGA, RRAGB, RRAGD, RRAGC) activates MTOR/RPTOR/AKT1S1.
* 1-Phosphatidyl-1D-myo-inositol 3-phosphate binds WIPI2/WIPI1/101016439 [WIPI1_2].
* WIPI2/WIPI1/101016439 [WIPI1_2] binds TECPR1.
* TECPR1 binds ATG5.
* MAP1LC3C group binds SQSTM1 and CALCOCO2.
* CALCOCO2 binds UBA52 group (UBA52, RPS27A, UBC, 101022082 [RP-L40e], 101021708 [RP-S27Ae]) and SEPTIN2 group (SEPTIN2, SEPTIN9, SEPTIN3, SEPTIN12, SEPTIN8, SEPTIN11, SEPTIN6, SEPTIN7, 101024529 [SEPT3_9_12], 103886186 [SEPT7]).
* SQSTM1 binds UBA52 group and SEPTIN2 group.
* C3 is linked to ATG16L1 (relation type not given).
* ATG16L1 is linked to MAP1LC3C group (relation type not given).
* FNBP1/FNBP1L indirectly inhibits SQSTM1 and CALCOCO2.
* NAIP activates NLRC4.
* NLRC4 activates the complex of 100998153 [PYCARD] + CASP1/101008696 [CASP1]/101009375 [CASP1].
* GLMN inhibits NLRP3 and NLRC4.
* NLRP3 activates the complex of 100998153 [PYCARD] + CASP1/101008696 [CASP1]/101009375 [CASP1].
* CASP1/101008696 [CASP1]/101009375 [CASP1] activates IL1B and IL18.

[Genes]
* HK3 (101022816): hexokinase-3 isoform X1 [K00844; EC 2.7.1.1]
* HK2 (101024623): hexokinase-2 [K00844; EC 2.7.1.1]
* HK1 (101025527): hexokinase-1 isoform X2 [K00844; EC 2.7.1.1]
* HKDC1 (101026703): hexokinase HKDC1 isoform X2 [K00844; EC 2.7.1.1]
* PIK3C3 (101022653): phosphatidylinositol 3-kinase catalytic subunit type 3 isoform X1 [K00914; EC 2.7.1.137]
* PIK3CD (101002278): LOW QUALITY PROTEIN: phosphatidylinositol 4,5-bisphosphate 3-kinase catalytic subunit delta isoform [K00922; EC 2.7.1.153]
* PIK3CA (101004976): phosphatidylinositol 4,5-bisphosphate 3-kinase catalytic subunit alpha isoform isoform X1 [K00922; EC 2.7.1.153]
* PIK3CB (101008699): phosphatidylinositol 4,5-bisphosphate 3-kinase catalytic subunit beta isoform isoform X1 [K00922; EC 2.7.1.153]
* PLCG1 (101012165): 1-phosphatidylinositol 4,5-bisphosphate phosphodiesterase gamma-1 isoform X2 [K01116; EC 3.1.4.11]
* CAPN1 (101025437): calpain-1 catalytic subunit isoform X1 [K01367; EC 3.4.22.52]
* CASP1 (101006831): caspase-1 isoform X1 [K01370; EC 3.4.22.36]
* 101008696: caspase-1-like isoform X1 [K01370; EC 3.4.22.36]
* 101009375: LOW QUALITY PROTEIN: caspase-1-like [K01370; EC 3.4.22.36]
* BCL2 (101026183): apoptosis regulator Bcl-2 isoform X3 [K02161]
* NFKB1 (101026781): nuclear factor NF-kappa-B p105 subunit isoform X6 [K02580]
* NFKBIB (100998839): NF-kappa-B inhibitor beta isoform X2 [K02581]
* PIK3R1 (100510873): phosphatidylinositol 3-kinase regulatory subunit alpha isoform X4 [K02649]
* PIK3R3 (101002971): phosphatidylinositol 3-kinase regulatory subunit gamma isoform X1 [K02649]
* PIK3R2 (101009981): phosphatidylinositol 3-kinase regulatory subunit beta [K02649]
* RIPK1 (101011511): receptor-interacting serine/threonine-protein kinase 1 isoform X2 [K02861; EC 2.7.11.1]
* UBA52 (101018915): ubiquitin-60S ribosomal protein L40 isoform X2 [K02927]
* 101022082: ubiquitin-like [K02927]
* RPS27A (101020976): ubiquitin-40S ribosomal protein S27a [K02977]
* 101021708: ubiquitin-like [K02977]
* GSK3B (100998800): glycogen synthase kinase-3 beta isoform X1 [K03083; EC 2.7.11.26]
* SKP1 (101022453): S-phase kinase-associated protein 1 [K03094]
* TNFRSF1A (101013835): tumor necrosis factor receptor superfamily member 1A [K03158]
* TRADD (101006641): tumor necrosis factor receptor type 1-associated DEATH domain protein isoform X2 [K03171]
* TRAF2 (101017914): LOW QUALITY PROTEIN: TNF receptor-associated factor 2 [K03173; EC 2.3.2.27]
* TRAF6 (101002649): TNF receptor-associated factor 6 [K03175; EC 2.3.2.27]
* CUL1 (101000243): cullin-1 [K03347]
* BTRC (101010993): F-box/WD repeat-containing protein 1A isoform X7 [K03362]
* FBXW11 (101025156): F-box/WD repeat-containing protein 11 isoform X1 [K03362]
* CAPN2 (101022030): calpain-2 catalytic subunit isoform X1 [K03853; EC 3.4.22.53]
* RBX1 (101025661): E3 ubiquitin-protein ligase RBX1 isoform X1 [K03868; EC 2.3.2.32]
* C3 (101006748): complement C3 [K03990]
* CAST (101011082): calpastatin isoform X14 [K04281]
* EGFR (101003588): epidermal growth factor receptor isoform X1 [K04361; EC 2.7.10.1]
* MAPK3 (101006756): mitogen-activated protein kinase 3 isoform X1 [K04371; EC 2.7.11.24]
* MAPK1 (101012041): mitogen-activated protein kinase 1 [K04371; EC 2.7.11.24]
* IL1R1 (101003909): interleukin-1 receptor type 1 [K04386]
* CD14 (101013588): monocyte differentiation antigen CD14 [K04391]
* RAC1 (101003935): ras-related C3 botulinum toxin substrate 1 isoform X1 [K04392]
* CDC42 (101004833): cell division control protein 42 homolog isoform X1 [K04393]
* 101005674: caspase-4 [K04394; EC 3.4.22.57, 3.4.22.64]
* TAB1 (101011339): TGF-beta-activated kinase 1 and MAP3K7-binding protein 1 isoform X1 [K04403]
* TAB2 (100997900): TGF-beta-activated kinase 1 and MAP3K7-binding protein 2 isoform X1 [K04404]
* MAP3K7 (101013055): mitogen-activated protein kinase kinase kinase 7 isoform X1 [K04427; EC 2.7.11.25]
* CRKL (101007122): crk-like protein [K04438]
* CRK (101011160): adapter molecule crk isoform X1 [K04438]
* MAPK10 (101005010): mitogen-activated protein kinase 10 isoform X3 [K04440; EC 2.7.11.24]
* MAPK8 (101019884): mitogen-activated protein kinase 8 isoform X1 [K04440; EC 2.7.11.24]
* MAPK9 (101022320): mitogen-activated protein kinase 9 isoform X1 [K04440; EC 2.7.11.24]
* MAPK12 (101001103): mitogen-activated protein kinase 12 isoform X2 [K04441; EC 2.7.11.24]
* MAPK11 (101002393): mitogen-activated protein kinase 11 [K04441; EC 2.7.11.24]
* MAPK14 (101024189): mitogen-activated protein kinase 14 isoform X1 [K04441; EC 2.7.11.24]
* MAPK13 (101024771): mitogen-activated protein kinase 13 [K04441; EC 2.7.11.24]
* RPS6KA5 (101012148): ribosomal protein S6 kinase alpha-5 isoform X1 [K04445; EC 2.7.11.1]
* JUN (101010894): transcription factor AP-1 [K04448]
* TP53 (101006608): cellular tumor antigen p53 [K04451]
* AKT2 (100381179): RAC-beta serine/threonine-protein kinase [K04456; EC 2.7.11.1]
* AKT3 (100997634): RAC-gamma serine/threonine-protein kinase isoform X1 [K04456; EC 2.7.11.1]
* AKT1 (101000402): RAC-alpha serine/threonine-protein kinase isoform X1 [K04456; EC 2.7.11.1]
* CHUK (100998877): inhibitor of nuclear factor kappa-B kinase subunit alpha isoform X1 [K04467; EC 2.7.11.10]
* RHOA (101023586): transforming protein RhoA isoform X1 [K04513]
* ROCK1 (100997671): rho-associated protein kinase 1 isoform X2 [K04514; EC 2.7.11.39]
* IL1B (101023446): interleukin-1 beta [K04519]
* BCL2L1 (101019436): bcl-2-like protein 1 isoform X1 [K04570]
* RPS6KB2 (101012071): ribosomal protein S6 kinase beta-2 isoform X1 [K04688; EC 2.7.11.1]
* RPS6KB1 (101024761): ribosomal protein S6 kinase beta-1 isoform X1 [K04688; EC 2.7.11.1]
* ATM (101021695): serine-protein kinase ATM isoform X1 [K04728; EC 2.7.11.1]
* MYD88 (101005327): myeloid differentiation primary response protein MyD88 isoform X1 [K04729]
* NFKBIA (101023751): NF-kappa-B inhibitor alpha [K04734]
* RELA (101017078): transcription factor p65 isoform X1 [K04735]
* ITPR1 (101017317): inositol 1,4,5-trisphosphate receptor type 1 isoform X1 [K04958]
* ITPR2 (101023200): inositol 1,4,5-trisphosphate receptor type 2 isoform X1 [K04959]
* ITPR3 (101001272): inositol 1,4,5-trisphosphate receptor type 3 isoform X1 [K04960]
* TBK1 (100999858): serine/threonine-protein kinase TBK1 [K05410; EC 2.7.11.10]
* IRF3 (101013579): interferon regulatory factor 3 isoform X1 [K05411]
* IFNB1 (101024523): interferon beta [K05415]
* CSF2 (100126743): granulocyte-macrophage colony-stimulating factor precursor [K05427]
* IL18 (101011371): interleukin-18 isoform X1 [K05482]
* ACTG1 (100997319): actin, cytoplasmic 2 [K05692]
* 101002597: actin, cytoskeletal 4-like [K05692]
* ACTB (101026869): actin, cytoplasmic 1 [K05692]
* 103877695: LOW QUALITY PROTEIN: actin, alpha skeletal muscle-like [K05692]
* 110741987: LOW QUALITY PROTEIN: actin-like [K05692]
* ACTN1 (101003510): alpha-actinin-1 isoform X2 [K05699]
* ACTN4 (101024910): alpha-actinin-4 isoform X1 [K05699]
* VCL (101016585): vinculin isoform X4 [K05700]
* SRC (101025530): proto-oncogene tyrosine-protein kinase Src isoform X1 [K05704; EC 2.7.10.2]
* ITGB1 (101005052): integrin beta-1 isoform X2 [K05719]
* PTK2 (101022936): focal adhesion kinase 1 isoform X25 [K05725; EC 2.7.10.2]
* BCAR1 (101013590): breast cancer anti-estrogen resistance protein 1 isoform X4 [K05726]
* DIAPH1 (101006637): protein diaphanous homolog 1 isoform X3 [K05740]
* WASF2 (100999503): wiskott-Aldrich syndrome protein family member 2 [K05748]
* 101012460: WAS protein family, member 1 [K05753]
* 116275380: WAS protein family, member 1 [K05753]
* 116275383: WAS protein family, member 1 [K05753]
* ARPC5 (101005664): actin-related protein 2/3 complex subunit 5 [K05754]
* ARPC5L (101018343): actin-related protein 2/3 complex subunit 5-like protein [K05754]
* ARPC4 (100137560): actin-related protein 2/3 complex subunit 4 [K05755]
* ARPC3 (101022717): actin-related protein 2/3 complex subunit 3 isoform X1 [K05756]
* ARPC1B (101019379): actin-related protein 2/3 complex subunit 1B isoform X1 [K05757]
* ARPC1A (101021211): actin-related protein 2/3 complex subunit 1A isoform X1 [K05757]
* ARPC2 (101019552): actin-related protein 2/3 complex subunit 2 isoform X6 [K05758]
* PFN3 (100998967): profilin [K05759]
* PFN1 (101024883): profilin [K05759]
* PFN2 (101025573): profilin [K05759]
* PXN (101003196): paxillin isoform X6 [K05760]
* PLCD1 (101007385): 1-phosphatidylinositol 4,5-bisphosphate phosphodiesterase delta-1 isoform X3 [K05857; EC 3.1.4.11]
* PLCD3 (101020894): 1-phosphatidylinositol 4,5-bisphosphate phosphodiesterase delta-3 isoform X1 [K05857; EC 3.1.4.11]
* PLCD4 (101025424): 1-phosphatidylinositol 4,5-bisphosphate phosphodiesterase delta-4 isoform X2 [K05857; EC 3.1.4.11]
* 116272888: 1-phosphatidylinositol 4,5-bisphosphate phosphodiesterase delta-4 isoform X1 [K05857; EC 3.1.4.11]
* PLCB1 (100998763): 1-phosphatidylinositol 4,5-bisphosphate phosphodiesterase beta-1 isoform X1 [K05858; EC 3.1.4.11]
* PLCB4 (100999120): 1-phosphatidylinositol 4,5-bisphosphate phosphodiesterase beta-4 isoform X5 [K05858; EC 3.1.4.11]
* PLCB2 (101010000): 1-phosphatidylinositol 4,5-bisphosphate phosphodiesterase beta-2 isoform X4 [K05858; EC 3.1.4.11]
* PLCB3 (101012903): 1-phosphatidylinositol 4,5-bisphosphate phosphodiesterase beta-3 [K05858; EC 3.1.4.11]
* PLCG2 (101004091): 1-phosphatidylinositol 4,5-bisphosphate phosphodiesterase gamma-2 isoform X1 [K05859; EC 3.1.4.11]
* PLCE1 (101018828): 1-phosphatidylinositol 4,5-bisphosphate phosphodiesterase epsilon-1 isoform X1 [K05860; EC 3.1.4.11]
* PLCZ1 (100998995): 1-phosphatidylinositol 4,5-bisphosphate phosphodiesterase zeta-1 isoform X2 [K05861; EC 3.1.4.11]
* VDAC1 (101020566): voltage-dependent anion-selective channel protein 1 [K05862]
* PPID (101001746): peptidyl-prolyl cis-trans isomerase D [K05864; EC 5.2.1.8]
* 116271990: peptidyl-prolyl cis-trans isomerase D-like [K05864; EC 5.2.1.8]
* PRKCD (101003920): protein kinase C delta type isoform X1 [K06068; EC 2.7.11.13]
* HCLS1 (101002996): hematopoietic lineage cell-specific protein isoform X2 [K06106]
* CTTN (101016500): src substrate cortactin isoform X2 [K06106]
* CD44 (101008690): CD44 antigen [K06256]
* 101009767: talin [K06271]
* TLN1 (101018767): talin-1 isoform X2 [K06271]
* 116268521: talin [K06271]
* ILK (103877691): integrin-linked protein kinase isoform X1 [K06272; EC 2.7.11.1]
* ITGA5 (101003191): integrin alpha-5 isoform X1 [K06484]
* MDM2 (101016712): E3 ubiquitin-protein ligase Mdm2 isoform X1 [K06643; EC 2.3.2.27]
* UBE2D3 (100998715): ubiquitin-conjugating enzyme E2 D3 isoform X4 [K06689; EC 2.3.2.23]
* UBE2D2 (100999809): ubiquitin-conjugating enzyme E2 D2 isoform X4 [K06689; EC 2.3.2.23]
* UBE2D1 (101003179): ubiquitin-conjugating enzyme E2 D1 [K06689; EC 2.3.2.23]
* UBE2D4 (101015438): ubiquitin-conjugating enzyme E2 D4 isoform X5 [K06689; EC 2.3.2.23]
* FOXO1 (101017109): forkhead box protein O1 [K07201]
* MTOR (101015041): serine/threonine-protein kinase mTOR isoform X2 [K07203; EC 2.7.11.1]
* RPTOR (101022424): regulatory-associated protein of mTOR isoform X1 [K07204]
* IKBKB (101016447): inhibitor of nuclear factor kappa-B kinase subunit beta isoform X5 [K07209; EC 2.7.11.10]
* BCL10 (101004250): B-cell lymphoma/leukemia 10 [K07368]
* MALT1 (101007421): mucosa-associated lymphoid tissue lymphoma translocation protein 1 isoform X1 [K07369; EC 3.4.22.-]
* ARF1 (101026489): ADP-ribosylation factor 1 [K07937]
* 103878897: LOW QUALITY PROTEIN: ADP-ribosylation factor 2 [K07937]
* ARF6 (101000843): ADP-ribosylation factor 6 [K07941]
* PIK3R4 (101011963): phosphoinositide 3-kinase regulatory subunit 4 [K08333; EC 2.7.11.1]
* 100999381: beclin-2 [K08334]
* BECN1 (101012227): beclin-1 isoform X5 [K08334]
* BECN2 (116273742): beclin-2 [K08334]
* 116273743: beclin-2 [K08334]
* ATG12 (100997562): LOW QUALITY PROTEIN: ubiquitin-like protein ATG12 [K08336]
* ATG5 (101010339): autophagy protein 5 isoform X1 [K08339]
* 101020329: calpain small subunit 1 isoform X1 [K08583]
* 116268536: calpain small subunit 1 isoform X1 [K08583]
* 116271666: calpain small subunit 1 isoform X1 [K08583]
* NOD1 (101000342): nucleotide-binding oligomerization domain-containing protein 1 isoform X1 [K08727]
* 100997503: cytochrome c [K08738]
* 100997529: cytochrome c [K08738]
* 101008579: cytochrome c [K08738]
* 101014039: cytochrome c [K08738]
* 101014473: cytochrome c [K08738]
* 101019410: cytochrome c [K08738]
* 101020480: cytochrome c [K08738]
* 101021327: cytochrome c [K08738]
* 101021349: cytochrome c [K08738]
* 101025906: cytochrome c [K08738]
* 103878393: cytochrome c [K08738]
* 108582823: cytochrome c [K08738]
* UBC (101020037): LOW QUALITY PROTEIN: polyubiquitin-C [K08770]
* GSK3A (101019032): glycogen synthase kinase-3 alpha [K08822; EC 2.7.11.26]
* RIPK2 (101006774): receptor-interacting serine/threonine-protein kinase 2 isoform X1 [K08846; EC 2.7.11.1]
* FOXO3 (101022550): LOW QUALITY PROTEIN: forkhead box protein O3 [K09408]
* TRAF5 (101024624): TNF receptor-associated factor 5 isoform X4 [K09849]
* CXCL8 (100381196): interleukin-8 precursor [K10030]
* TLR4 (101009041): toll-like receptor 4 isoform X1 [K10160]
* TLR5 (101025790): toll-like receptor 5 [K10168]
* MYL2 (100997019): myosin regulatory light chain 2, ventricular/cardiac muscle isoform [K10351]
* MAP1LC3C (100999024): microtubule-associated proteins 1A/1B light chain 3C [K10435]
* MAP1LC3B (100999213): microtubule-associated proteins 1A/1B light chain 3B isoform X1 [K10435]
* MAP1LC3A (101019892): microtubule-associated proteins 1A/1B light chain 3A isoform X2 [K10435]
* 108582275: microtubule-associated proteins 1A/1B light chain 3B-like [K10435]
* MAP1LC3B2 (110740813): LOW QUALITY PROTEIN: microtubule-associated proteins 1A/1B light chain 3 beta 2 [K10435]
* 101000633: ubiquitin-conjugating enzyme E2 N-like [K10580; EC 2.3.2.23]
* 101013449: ubiquitin-conjugating enzyme E2 N-like [K10580; EC 2.3.2.23]
* 101022098: ubiquitin-conjugating enzyme E2 N-like [K10580; EC 2.3.2.23]
* UBE2N (101025419): ubiquitin-conjugating enzyme E2 N [K10580; EC 2.3.2.23]
* 103880518: ubiquitin-conjugating enzyme E2 N-like [K10580; EC 2.3.2.23]
* 103884777: ubiquitin-conjugating enzyme E2 N-like [K10580; EC 2.3.2.23]
* RBCK1 (101001673): ranBP-type and C3HC4-type zinc finger-containing protein 1 isoform X1 [K10630; EC 2.3.2.31]
* UBE2V2 (101000405): ubiquitin-conjugating enzyme E2 variant 2 isoform X2 [K10704]
* UBE2V1 (101010755): ubiquitin-conjugating enzyme E2 variant 1 isoform X1 [K10704]
* 103876449: ubiquitin-conjugating enzyme E2 variant 1 [K10704]
* HIST1H3A (100137383): histone H3.1 [K11253]
* 100998272: histone H3.Y [K11253]
* 101000269: histone H3.3-like [K11253]
* 101002132: histone H3 [K11253]
* 101004536: histone H3.3-like [K11253]
* 101006770: putative histone H3.X [K11253]
* 101007521: histone H3.3-like [K11253]
* 101008118: LOW QUALITY PROTEIN: histone H3.3 [K11253]
* 101008777: histone H3.3 [K11253]
* 101010649: histone H3.3 [K11253]
* 101010784: histone H3.3 [K11253]
* 101013677: histone H3.1 [K11253]
* 101016129: histone H3.3-like [K11253]
* 101016765: histone H3.1 [K11253]
* 101018174: LOW QUALITY PROTEIN: histone H4 [K11253]
* 101020664: histone H3.1 [K11253]
* H3-4 (101020977): histone H3.1 [K11253]
* 101022109: histone H3.3-like [K11253]
* 108580864: histone H3.3-like [K11253]
* 108580865: histone H3.3-like [K11253]
* 110742490: histone H3-like 4 [K11253]
* 116275257: histone H3.1 [K11253]
* 116275258: histone H3.1 [K11253]
* 116275409: uncharacterized protein LOC116275409 [K11253]
* CBX3 (101020526): chromobox protein homolog 3 isoform X1 [K11586]
* RNF31 (101015955): E3 ubiquitin-protein ligase RNF31 isoform X2 [K11974; EC 2.3.2.31]
* FOXO4 (101007559): forkhead box protein O4 [K12358]
* ELMO1 (101006842): engulfment and cell motility protein 1 isoform X1 [K12366]
* CCL5 (101025455): C-C motif chemokine 5 isoform X1 [K12499]
* STING1 (100997804): stimulator of interferon genes protein isoform X1 [K12654]
* MYL5 (101024253): myosin light chain 5 isoform X1 [K12753]
* MYL7 (101011383): myosin regulatory light chain 2, atrial isoform isoform X2 [K12754]
* MYL9 (101002500): myosin regulatory light polypeptide 9 isoform X1 [K12755]
* MYL10 (101024290): myosin regulatory light chain 10 isoform X3 [K12756]
* 116274155: myosin regulatory light chain 10 [K12756]
* 101015341: myosin regulatory light chain 12 [K12757]
* 101016648: myosin regulatory light chain 12 [K12757]
* MYL11 (101024696): myosin regulatory light chain 2, skeletal muscle isoform [K12758]
* ARHGEF2 (101024621): rho guanine nucleotide exchange factor 2 isoform X10 [K12791]
* TAB3 (101023277): TGF-beta-activated kinase 1 and MAP3K7-binding protein 3 isoform X1 [K12793]
* 100998153: apoptosis-associated speck-like protein containing a CARD isoform X1 [K12799]
* NLRP3 (101007974): NACHT, LRR and PYD domains-containing protein 3 isoform X1 [K12800]
* NLRC4 (100998325): NLR family CARD domain-containing protein 4 isoform X1 [K12805]
* NAIP (101014161): baculoviral IAP repeat-containing protein 1 isoform X1 [K12807]
* U2AF1 (101007045): splicing factor U2AF 35 kDa subunit isoform X1 [K12836]
* U2AF1L4 (116271668): splicing factor U2AF 26 kDa subunit isoform X1 [K12836]
* DOCK1 (101003085): dedicator of cytokinesis protein 1 isoform X1 [K13708]
* SQSTM1 (101018581): sequestosome-1 [K14381]
* BNIP3 (101011570): LOW QUALITY PROTEIN: BCL2/adenovirus E1B 19 kDa protein-interacting protein 3 [K15464]
* 101019608: BCL2/adenovirus E1B 19 kDa protein-interacting protein 3 [K15464]
* 101023749: BCL2/adenovirus E1B 19 kDa protein-interacting protein 3 [K15464]
* AKT1S1 (101022446): proline-rich AKT1 substrate 1 isoform X1 [K16184]
* RRAGA (101002314): ras-related GTP-binding protein A [K16185]
* RRAGB (101025987): ras-related GTP-binding protein B isoform X1 [K16185]
* RRAGD (101004880): ras-related GTP-binding protein D isoform X2 [K16186]
* RRAGC (101024142): ras-related GTP-binding protein C isoform X1 [K16186]
* SEPTIN9 (100999419): septin-9 isoform X3 [K16938]
* SEPTIN3 (101011460): neuronal-specific septin-3 isoform X1 [K16938]
* SEPTIN12 (101015704): LOW QUALITY PROTEIN: septin-12 [K16938]
* 101024529: neuronal-specific septin-3 [K16938]
* SEPTIN3 (116270727): neuronal-specific septin-3 isoform X1 [K16938]
* SEPTIN8 (100137540): septin-8 [K16939]
* SEPTIN11 (101004660): septin-11 isoform X7 [K16939]
* SEPTIN6 (101004916): septin-6 isoform X1 [K16939]
* SEPTIN6 (116268583): septin-6 isoform X1 [K16939]
* SEPTIN2 (101016726): septin-2 isoform X1 [K16942]
* SEPTIN7 (101010804): septin-7 isoform X2 [K16944]
* 103886186: LOW QUALITY PROTEIN: septin-7 [K16944]
* ACTR2 (101000314): actin-related protein 2 isoform X2 [K17260]
* ROCK2 (101003099): rho-associated protein kinase 2 isoform X5 [K17388; EC 2.7.11.39]
* CGAS (100137406): cyclic GMP-AMP synthase [K17834; EC 2.7.7.86]
* FOXO6 (101015293): forkhead box protein O6 [K17847]
* ATG14 (101001656): beclin 1-associated autophagy-related key regulator [K17889]
* ATG16L1 (101005309): autophagy-related protein 16-1 isoform X2 [K17890]
* WIPI2 (101000917): WD repeat domain phosphoinositide-interacting protein 2 isoform X5 [K17908]
* 101016439: WD repeat domain phosphoinositide-interacting protein 2-like isoform X2 [K17908]
* WIPI1 (101024767): WD repeat domain phosphoinositide-interacting protein 1 isoform X1 [K17908]
* TECPR1 (101012798): tectonin beta-propeller repeat-containing protein 1 [K17988]
* PRKCE (101022026): protein kinase C epsilon type isoform X2 [K18050; EC 2.7.11.13]
* PRKCQ (101005868): protein kinase C theta type isoform X1 [K18052; EC 2.7.11.13]
* CYTH3 (101002659): cytohesin-3 isoform X1 [K18441]
* CYTH2 (101008736): cytohesin-2 isoform X1 [K18441]
* CYTH1 (101009174): cytohesin-1 isoform X1 [K18441]
* CYTH4 (101016830): cytohesin-4 isoform X1 [K18441]
* ACTR3 (101002644): actin-related protein 3 isoform X1 [K18584]
* ACTR3B (101011267): actin-related protein 3B isoform X1 [K18584]
* ELMO2 (101000179): engulfment and cell motility protein 2 [K18985]
* FNBP1 (101011501): formin-binding protein 1 [K20121]
* FNBP1L (101013749): formin-binding protein 1 [K20121]
* SHARPIN (101022832): sharpin isoform X1 [K20894]
* CALCOCO2 (101017101): calcium-binding and coiled-coil domain-containing protein 2 isoform X2 [K21348]
* GLMN (101006357): glomulin [K23345]
* WASL (101001611): neural Wiskott-Aldrich syndrome protein isoform X1 [K23612]
* TIFA (101004785): TRAF-interacting protein with FHA domain-containing protein A [K23826]
* TNIP1 (101019161): TNFAIP3-interacting protein 1 [K23829]
